Organism: Azoarcus olearius. Proteins placed by automatic annotation (unreviewed entries).

Other members. Genes: nifB (azo0523, A1K2T5), nifN (azo0561, A1K2X3), nifE (azo0562, A1K2X4)

Pathway: Fe-Mo cofactor biosynthesis (cofactor biosynthesis) in Azoarcus olearius.
